Gluconeogenesis in Aromatoleum aromaticum EbN1

Class: Carbohydrate biosynthesis. Proteins placed by automatic annotation (unreviewed entries).

Member: pyruvate, water dikinase (EC 2.7.9.2). Genes: pps (ebA5830, Q5NZS8), ppsB (ebA5783, Q5NZV6), ppsB (ebA3143, Q5P476)
  pyruvate + ATP + H2O = phosphoenolpyruvate + AMP + phosphate + 2 H(+) [RHEA:11364]
Member: triose-phosphate isomerase (EC 5.3.1.1). Genes: tpiA (ebA4831, Q5P1F2)
  D-glyceraldehyde 3-phosphate = dihydroxyacetone phosphate [RHEA:18585]
